L-phenylalanine biosynthesis in Pseudomonas knackmussii B13

Class: Amino-acid biosynthesis. Proteins placed by automatic annotation (unreviewed entries).

Sub-pathway: phenylpyruvate from prephenate
Step 1 of 1: prephenate dehydratase (EC 4.2.1.51); chorismate mutase (EC 5.4.99.5). Genes: pheA (PKB_3905, A0A024HKQ4)
  prephenate + H(+) = 3-phenylpyruvate + CO2 + H2O [RHEA:21648]
  chorismate = prephenate [RHEA:13897]
